Streptomycin biosynthesis - Jeongeupia sp. HS-3
KEGG pathway jes00521
Organism: Jeongeupia sp. HS-3 (Prokaryotes > Bacteria > Betaproteobacteria > Jeongeupia)
The steps and any description are KEGG's general ones. This genome's genes are matched to them by orthology.
Class: Metabolism > Biosynthesis of other secondary metabolites

Streptomycin is an aminocyclitol-aminoglycoside antibiotic produced by Streptomyces griseus. Streptomycin consists of aminocyclitol (streptidine), 6-deoxyhexose (streptose), and N-methyl-L-glucosamine moieties, which are formed by independent biosynthetic pathways. All of the moieties are derived from D-glucose. The streptidine moiety is synthesized via myo-inositol, which is then oxidized at C-1 and transaminated to give scyllo-inosamine. After phosphorylation, the compound is transamidinated by arginine. The same procedure is repeated at the C-3 position. The streptose moiety is made from D-glucose via a dTDP-glucose pathway. The exact biosynthetic route for the N-methyl-L-glucosamine moiety is unknown, though the biosynthetic gene cluster have been proposed.

[dTDP-L-Rha biosynthesis, Glc-1P => dTDP-L-Rha (module M00793, complete in this genome)]
Step 1: D-Glucose 1-phosphate => dTDP-glucose. dTTP + D-Glucose 1-phosphate <=> Diphosphate + dTDP-glucose (R02328, EC 2.7.7.24). Catalysed by glucose-1-phosphate thymidylyltransferase: rmlA (JHS3_22700).
Step 2: dTDP-glucose => dTDP-4-oxo-6-deoxy-D-glucose. dTDP-glucose <=> dTDP-4-oxo-6-deoxy-D-glucose + H2O (R06513, EC 4.2.1.46). Catalysed by dTDP-glucose 4,6-dehydratase: rmlB (JHS3_22720).
Step 3: dTDP-4-oxo-6-deoxy-D-glucose <=> dTDP-4-dehydro-beta-L-rhamnose (R06514, EC 5.1.3.13). Catalysed by dTDP-4-dehydrorhamnose 3,5-epimerase: rmlC (JHS3_22690).
Step 4: dTDP-4-dehydro-beta-L-rhamnose => dTDP-L-rhamnose. dTDP-L-rhamnose + NADP+ <=> dTDP-4-dehydro-beta-L-rhamnose + NADPH + H+ (R02777, EC 1.1.1.133). Catalysed by dTDP-4-dehydrorhamnose reductase: rfbD (JHS3_22710).

[Further reactions]
  D-Glucose 1-phosphate <=> D-Glucose 6-phosphate (R08639, EC 5.4.2.2). Catalysed by phosphoglucomutase: pgm (JHS3_01300), JHS3_04210.
  1D-myo-Inositol 3-phosphate => myo-Inositol. 1D-myo-Inositol 3-phosphate + H2O <=> myo-Inositol + Orthophosphate (R01187, EC 3.1.3.25). Catalysed by myo-inositol-1(or 4)-monophosphatase: suhB (JHS3_11160), JHS3_24710.

[Compounds on the reference map, across all species]
D-Glucose; D-Glucose 6-phosphate; D-Glucose 1-phosphate; myo-Inositol; Streptomycin; dTDP-4-dehydro-beta-L-rhamnose; 2,4,6/3,5-Pentahydroxycyclohexanone; dTDP-glucose; Streptidine 6-phosphate; Streptomycin 6-phosphate; 1-Amino-1-deoxy-scyllo-inositol; Dihydrostreptomycin 6-phosphate; 1-Amino-1-deoxy-scyllo-inositol 4-phosphate; 1-Guanidino-1-deoxy-scyllo-inositol 4-phosphate; 1D-1-Guanidino-3-amino-1,3-dideoxy-scyllo-inositol; dTDP-L-rhamnose; dTDP-L-dihydrostreptose; 1D-myo-Inositol 3-phosphate; 1-Guanidino-1-deoxy-scyllo-inositol; 1D-1-Guanidino-1-deoxy-3-dehydro-scyllo-inositol; O-(1->4)-alpha-L-Dihydrostreptosyl-streptidine 6-phosphate; NDP-N-methyl-L-glucosamine; N1-Amidinostreptamine 6-phosphate; dTDP-4-oxo-6-deoxy-D-glucose

[Modules complete in this genome]
  dTDP-L-Rha biosynthesis, Glc-1P => dTDP-L-Rha (M00793)

[Related pathways]
  Polyketide sugar unit biosynthesis
